Coenzyme A biosynthesis in Curtobacterium flaccumfaciens

Class: Cofactor biosynthesis. Proteins placed by automatic annotation (unreviewed entries).

Sub-pathway: CoA from (R)-pantothenate
Step 1 of 5: pantothenate kinase (EC 2.7.1.33). Genes: coaA (EDF64_103172, A0A4R6DM71)
  (R)-pantothenate + ATP = (R)-4'-phosphopantothenate + ADP + H(+) [RHEA:16373]
Step 3 of 5: phosphopantothenoylcysteine decarboxylase (EC 4.1.1.36); phosphopantothenate--cysteine ligase (CTP) (EC 6.3.2.5). Genes: coaBC (EDF64_102352, A0A4R6DN37)
  N-[(R)-4-phosphopantothenoyl]-L-cysteine + H(+) = (R)-4'-phosphopantetheine + CO2 [RHEA:16793]
  (R)-4'-phosphopantothenate + L-cysteine + CTP = N-[(R)-4-phosphopantothenoyl]-L-cysteine + CMP + diphosphate + H(+) [RHEA:19397]
Step 4 of 5: pantetheine-phosphate adenylyltransferase (EC 2.7.7.3). Genes: coaD (EDF64_10340, A0A4R6DLQ7)
  (R)-4'-phosphopantetheine + ATP + H(+) = 3'-dephospho-CoA + diphosphate [RHEA:19801]
Step 5 of 5: dephospho-CoA kinase (EC 2.7.1.24). Genes: coaE (EDF64_104122, A0A4R6DJ63)
  3'-dephospho-CoA + ATP = ADP + CoA + H(+) [RHEA:18245]
